phosphopantothenate biosynthesis I in Penicillium oxalicum
Subsystem of Poxalicum (Penicillium-GEMs), a genome-scale metabolic model of Penicillium oxalicum. It holds 3 reactions and 3 genes.
The model file names no subsystems; reactions are grouped by the subsystem or pathway that their identifiers have in BiGG, VMH, KEGG or MetaCyc, so a group may be only a fragment of its pathway.

- 3-methyl-2-oxobutanoate + a 5,10-methylene-tetrahydrofolate + H2O => 2-dehydropantoate + a tetrahydrofolate. no name ENZRXN3O-91, encoded by 8717.
- H+ (PROTON_CCO-CYTOSOL) + NADPH + 2-dehydropantoate => NADP+ + (R)-pantoate. no name 2-DEHYDROPANTOATE-REDUCT-ENZRXN, encoded by 498.
- (R)-pantoate + ATP (ATP_CCO-CYTOSOL) + beta-alanine => H+ (PROTON_CCO-CYTOSOL) + (R)-pantothenate + diphosphate + AMP. no name ENZRXN3O-1252, encoded by 7571.